DUMP biosynthesis in Flavobacterium piscinae

Class: Pyrimidine metabolism. Proteins placed by automatic annotation (unreviewed entries).

Sub-pathway: dUMP from dCTP (dUTP route)
Step 2 of 2: dUTP diphosphatase (EC 3.6.1.23). Genes: dut (EQG68_04980, A0A4Q1KU34)
  dUTP + H2O = dUMP + diphosphate + H(+) [RHEA:10248]
